One subsystem of EMBL GEMs Kerstersia gyiorum CG1, a genome-scale metabolic model of Kerstersia gyiorum CG1: 19 reactions and 17 genes.
The model file names no subsystems; reactions are grouped by the subsystem or pathway that their identifiers have in BiGG, VMH, KEGG or MetaCyc, so a group may be only a fragment of its pathway.

reaction | equation | compartment | EC | gene rule | PMID
3-hydroxyisobutyryl-CoA hydrolase | H2O + (S)-3-Hydroxyisobutyryl-CoA => CoA + H+ + 3-Hydroxy-2-methylpropanoate | cytosol | 3.1.2.4 | - | -
3-hydroxyisobutyrate dehydrogenase | NAD+ + 3-Hydroxy-2-methylpropanoate => H+ + NADH + (S)-Methylmalonate semialdehyde | cytosol | 1.1.1.35 | WP_068370608.1 | -
Acetolactate synthase | H+ + 2 Pyruvate => (S)-2-Acetolactate + CO2 | cytosol | 2.2.1.6 | WP_068369976.1 and ilvN | -
Ketol-acid reductoisomerase (2,3-dihydroxy-3-methylbutanoate) | (R)-2,3-Dihydroxy-3-methylbutanoate + NADP+ <=> (S)-2-Acetolactate + H+ + NADPH | cytosol | 1.1.1.86 | ilvC | -
Acyl CoA dehydrogenase  isobutyryl CoA | O2 + 2 Isobutyryl-CoA => 2 H2O + 2 2-Methylprop-2-enoyl-CoA | cytosol | 1.3.99.2 | ACEW7X_RS13805 | -
Dihydroxy-acid dehydratase (2,3-dihydroxy-3-methylbutanoate) | (R)-2,3-Dihydroxy-3-methylbutanoate => 3-Methyl-2-oxobutanoate + H2O | cytosol | 4.2.1.9 | WP_068366692.1 or ilvD or ilvD | -
2-isopropylmalate synthase | 3-Methyl-2-oxobutanoate + Acetyl-CoA + H2O => 3-Carboxy-3-hydroxy-4-methylpentanoate + CoA + H+ | cytosol | 2.3.3.13 | WP_068372892.1 or WP_068373032.1 | -
2-isopropylmalate hydratase | 2-Isopropylmaleate + H2O <=> 3-Carboxy-3-hydroxy-4-methylpentanoate | cytosol | 4.2.1.33 | WP_068368992.1 and leuC | -
Valine transaminase | 2-Oxoglutarate + L-Valine <=> 3-Methyl-2-oxobutanoate + L-Glutamate | cytosol | 2.6.1.6 | ACEW7X_RS12685 | -
Isoleucine transaminase | 2-Oxoglutarate + L-Isoleucine <=> (S)-3-Methyl-2-oxopentanoate + L-Glutamate | cytosol | 2.6.1.42 | ACEW7X_RS12685 | -
Leucine transaminase | 2-Oxoglutarate + L-Leucine <=> 4-Methyl-2-oxopentanoate + L-Glutamate | cytosol | 2.6.1.67 | ACEW7X_RS12685 | -
Leucine transaminase (irreversible) | 4-Methyl-2-oxopentanoate + L-Glutamate => 2-Oxoglutarate + L-Leucine | cytosol | 2.6.1.67 | ACEW7X_RS08315 | -
3-isopropylmalate dehydrogenase | 3-Carboxy-2-hydroxy-4-methylpentanoate + NAD+ => 3-Carboxy-4-methyl-2-oxopentanoate + H+ + NADH | cytosol | 1.1.1.85 | WP_068368989.1 | -
2-Oxo-4-methyl-3-carboxypentanoate decarboxylation | 3-Carboxy-4-methyl-2-oxopentanoate + H+ => 4-Methyl-2-oxopentanoate + CO2 | cytosol | 1.1.1.85 | none (spontaneous) | -
3-isopropylmalate dehydratase | 3-Carboxy-2-hydroxy-4-methylpentanoate <=> 2-Isopropylmaleate + H2O | cytosol | 4.2.1.33 | WP_068368992.1 and leuC | -
L-threonine deaminase | L-Threonine => 2-Oxobutanoate + Ammonium | cytosol | 4.3.1.19 | ilvA or ACEW7X_RS03580 or ACEW7X_RS10610 | -
2-aceto-2-hydroxybutanoate synthase | 2-Oxobutanoate + H+ + Pyruvate => (S)-2-Aceto-2-hydroxybutanoate + CO2 | cytosol | 2.2.1.6 | WP_068369976.1 and ilvN | -
Ketol-acid reductoisomerase (2-Acetolactate) | (S)-2-Aceto-2-hydroxybutanoate + H+ + NADPH <=> (R)-2,3-Dihydroxy-3-methylpentanoate + NADP+ | cytosol | 1.1.1.86 | ilvC | -
Dihydroxy-acid dehydratase (2,3-dihydroxy-3-methylpentanoate) | (R)-2,3-Dihydroxy-3-methylpentanoate => (S)-3-Methyl-2-oxopentanoate + H2O | cytosol | 4.2.1.9 | WP_068366692.1 or ilvD | -

Genes: WP_068369976.1, ilvN, ACEW7X_RS13805, WP_068366692.1, ilvD, WP_068370608.1, ACEW7X_RS12685, WP_068368989.1, WP_068368992.1, leuC, WP_068372892.1, WP_068373032.1, ilvC, ACEW7X_RS08315, ilvA, ACEW7X_RS03580, ACEW7X_RS10610

Subsystem: Valine, leucine, and isoleucine metabolism